A KEGG organism pathway
Organism: Barrientosiimonas endolithica (Prokaryotes > Bacteria > Actinomycetota > Barrientosiimonas)
The steps and any description are KEGG's general ones. This genome's genes are matched to them by orthology.

[Reaction sequence 1]
(1) Pyruvate => (S)-2-Acetolactate. (S)-2-Acetolactate + CO2 <=> 2 Pyruvate (R00226, EC 2.2.1.6). Catalysed by acetolactate synthase I/II/III large subunit: GCM100_09900, ilvX (GCM100_23320); acetolactate synthase I/III small subunit: ilvH (GCM100_09910).
(2) (S)-2-Acetolactate <=> 3-Hydroxy-3-methyl-2-oxobutanoic acid (R05071, EC 1.1.1.86). Catalysed by ketol-acid reductoisomerase: ilvC (GCM100_09920).
(3) 3-Hydroxy-3-methyl-2-oxobutanoic acid <=> (R)-2,3-Dihydroxy-3-methylbutanoate. (R)-2,3-Dihydroxy-3-methylbutanoate + NADP+ <=> 3-Hydroxy-3-methyl-2-oxobutanoic acid + NADPH + H+ (R04440, EC 1.1.1.86). Catalysed by ketol-acid reductoisomerase: ilvC.
* Alternative to steps 2-3: (S)-2-Acetolactate => (R)-2,3-Dihydroxy-3-methylbutanoate. (R)-2,3-Dihydroxy-3-methylbutanoate + NADP+ <=> (S)-2-Acetolactate + NADPH + H+ (R04439, EC 1.1.1.86). Catalysed by ketol-acid reductoisomerase: ilvC.
(4) (R)-2,3-Dihydroxy-3-methylbutanoate => 3-Methyl-2-oxobutanoic acid. (R)-2,3-Dihydroxy-3-methylbutanoate <=> 3-Methyl-2-oxobutanoic acid + H2O (R04441, EC 4.2.1.9). Catalysed by dihydroxy-acid dehydratase: ilvD (GCM100_09820).
(5) 3-Methyl-2-oxobutanoic acid => L-Valine. L-Valine + 2-Oxoglutarate <=> 3-Methyl-2-oxobutanoic acid + L-Glutamate (R01214, EC 2.6.1.42). Catalysed by branched-chain amino acid aminotransferase: ilvE (GCM100_09990), GCM100_17590.
(6) New starting compound: 2-Oxobutanoate => (S)-2-Aceto-2-hydroxybutanoate. Pyruvate + 2-Oxobutanoate <=> (S)-2-Aceto-2-hydroxybutanoate + CO2 (R08648, EC 2.2.1.6). Catalysed by acetolactate synthase I/II/III large subunit: GCM100_09900, ilvX; acetolactate synthase I/III small subunit: ilvH.
(7) (S)-2-Aceto-2-hydroxybutanoate <=> (R)-3-Hydroxy-3-methyl-2-oxopentanoate (R05069, EC 1.1.1.86). Catalysed by ketol-acid reductoisomerase: ilvC.
(8) (R)-3-Hydroxy-3-methyl-2-oxopentanoate <=> (R)-2,3-Dihydroxy-3-methylpentanoate. (R)-2,3-Dihydroxy-3-methylpentanoate + NADP+ <=> (R)-3-Hydroxy-3-methyl-2-oxopentanoate + NADPH + H+ (R05068, EC 1.1.1.86). Catalysed by ketol-acid reductoisomerase: ilvC.
(9) (R)-2,3-Dihydroxy-3-methylpentanoate => (S)-3-Methyl-2-oxopentanoic acid. (R)-2,3-Dihydroxy-3-methylpentanoate <=> (S)-3-Methyl-2-oxopentanoic acid + H2O (R05070, EC 4.2.1.9). Catalysed by dihydroxy-acid dehydratase: ilvD.
(10) (S)-3-Methyl-2-oxopentanoic acid => L-Isoleucine. L-Isoleucine + 2-Oxoglutarate <=> (S)-3-Methyl-2-oxopentanoic acid + L-Glutamate (R02199, EC 2.6.1.42). Catalysed by branched-chain amino acid aminotransferase: ilvE, GCM100_17590.

[Reaction sequence 2]
(1) 3-Methyl-2-oxobutanoic acid + Acetyl-CoA => alpha-Isopropylmalate. alpha-Isopropylmalate + CoA <=> Acetyl-CoA + 3-Methyl-2-oxobutanoic acid + H2O (R01213, EC 2.3.3.13). Catalysed by 2-isopropylmalate synthase: cimA (GCM100_10030), leuA (GCM100_21280).
(2) alpha-Isopropylmalate <=> (2R,3S)-3-Isopropylmalate. alpha-Isopropylmalate <=> 2-Isopropylmaleate + H2O (R03968, EC 4.2.1.33). Catalysed by 3-isopropylmalate/(R)-2-methylmalate dehydratase large subunit: leuC (GCM100_23770); 3-isopropylmalate/(R)-2-methylmalate dehydratase small subunit: leuD (GCM100_23760). Then: (2R,3S)-3-Isopropylmalate <=> 2-Isopropylmaleate + H2O (R04001, EC 4.2.1.33). Catalysed by 3-isopropylmalate/(R)-2-methylmalate dehydratase large subunit: leuC; 3-isopropylmalate/(R)-2-methylmalate dehydratase small subunit: leuD.
(3) (2R,3S)-3-Isopropylmalate => 4-Methyl-2-oxopentanoate. (2R,3S)-3-Isopropylmalate + NAD+ <=> (2S)-2-Isopropyl-3-oxosuccinate + NADH + H+ (R04426, EC 1.1.1.85). Catalysed by 3-isopropylmalate dehydrogenase: leuB (GCM100_09980). Then: 4-Methyl-2-oxopentanoate + CO2 <=> (2S)-2-Isopropyl-3-oxosuccinate (R01652). Non-enzymatic.

[Reaction sequence 3 (genes listed for only part of it)]
(1) Pyruvate => (R)-2-Methylmalate. Reaction R07399. No gene is listed for this step.
(2) (R)-2-Methylmalate => 2-Methylmaleate. (R)-2-Methylmalate <=> 2-Methylmaleate + H2O (R03896, EC 4.2.1.35). Catalysed by 3-isopropylmalate/(R)-2-methylmalate dehydratase large subunit: leuC; 3-isopropylmalate/(R)-2-methylmalate dehydratase small subunit: leuD.
(3) 2-Methylmaleate => D-erythro-3-Methylmalate. 2-Methylmaleate + H2O <=> D-erythro-3-Methylmalate (R03898, EC 4.2.1.35). Catalysed by 3-isopropylmalate/(R)-2-methylmalate dehydratase large subunit: leuC; 3-isopropylmalate/(R)-2-methylmalate dehydratase small subunit: leuD.
(4) D-erythro-3-Methylmalate => 2-Oxobutanoate. 2-Oxobutanoate + CO2 + NADH + H+ <=> D-erythro-3-Methylmalate + NAD+ (R00994, EC 1.1.1.85). Catalysed by 3-isopropylmalate dehydrogenase: leuB.

[Further reactions]
* 3-Methyl-2-oxobutanoic acid <=> L-Valine. L-Valine + Pyruvate <=> 3-Methyl-2-oxobutanoic acid + L-Alanine (R01215, EC 2.6.1.66). Catalysed by alanine-synthesizing transaminase: GCM100_16740.
* L-Leucine <=> 4-Methyl-2-oxopentanoate. L-Leucine + 2-Oxoglutarate <=> 4-Methyl-2-oxopentanoate + L-Glutamate (R01090, EC 2.6.1.42). Catalysed by branched-chain amino acid aminotransferase: ilvE, GCM100_17590.

This pathway is Valine, leucine and isoleucine biosynthesis - Barrientosiimonas endolithica.
KEGG pathway bei00290
Class: Metabolism > Amino acid metabolism

[Modules complete in this genome]
* Valine/isoleucine biosynthesis, pyruvate => valine / 2-oxobutanoate => isoleucine (M00019)
* Leucine biosynthesis, 2-oxoisovalerate => 2-oxoisocaproate (M00432)
